Organism: Brevundimonas abyssalis TAR-001. Proteins placed by automatic annotation (unreviewed entries).

Sub-pathway: GMP from XMP (L-Gln route)
Step 1 of 1: GMP synthase (glutamine-hydrolyzing) (EC 6.3.5.2). Genes: guaA (MBEBAB_0723, A0A8E0KI57)
  XMP + L-glutamine + ATP + H2O = GMP + L-glutamate + AMP + diphosphate + 2 H(+) [RHEA:11680]

Pathway: GMP biosynthesis (purine metabolism) in Brevundimonas abyssalis TAR-001.
